Trehalose biosynthesis in Streptomyces tubercidicus

Class: Glycan biosynthesis. Proteins placed by automatic annotation (unreviewed entries).

Member: trehalose-phosphatase (EC 3.1.3.12). Genes: Stube_25990 (A0A640UV32)
  alpha,alpha-trehalose 6-phosphate + H2O = alpha,alpha-trehalose + phosphate [RHEA:23420]
Other members. Genes: Stube_12400 (A0A640UL85)
